Clusters of the STRING functional association network
Organism: Geothermobacter sp. EPRM

Mixed, incl. O-Antigen nucleotide sugar biosynthesis, and Protein N-linked glycosylation: ORJ63388.1 (Hypothetical protein); ORJ63487.1 (Hypothetical protein); ORJ63488.1 (Nucleoside-diphosphate-sugar pyrophosphorylase); ORJ63489.1 (NAD-dependent dehydratase); prs (Phosphoribosylpyrophosphate synthetase); glmM (Phosphoglucosamine mutase); ORJ63117.1 (Phosphomannomutase); ORJ62495.1 (UDP-glucose 4-epimerase GalE); ORJ59030.1 (dTDP-4-dehydrorhamnose 3,5-epimerase); ORJ59031.1 (Glucose-1-phosphate thymidylyltransferase); ORJ59032.1 (dTDP-4-dehydrorhamnose reductase); ORJ59033.1 (dTDP-glucose 4,6-dehydratase); ORJ59037.1 (Hypothetical protein); ORJ59038.1 (Hypothetical protein); ORJ59039.1 (Hypothetical protein); ORJ58781.1 (Hypothetical protein); ORJ58566.1 (Phosphoglucomutase); gmd (GDP-mannose 4,6-dehydratase); ORJ55865.1 (Hypothetical protein); ORJ55866.1 (Hypothetical protein); ORJ55867.1 (Hypothetical protein); ORJ55869.1 (Periplasmic polysaccharide biosynthesis/export protein); ORJ55870.1 (Hypothetical protein); ORJ55885.1 (Nucleoside-diphosphate sugar epimerase); B5V00_14850 (Hypothetical protein); ORJ55875.1 (Serine acetyltransferase); ORJ55877.1 (Sugar transferase); ORJ55878.1 (Hypothetical protein); ORJ55880.1 (Hypothetical protein); ORJ55881.1 (Hypothetical protein); ORJ55886.1 (Capsule biosynthesis protein CapG); ORJ55883.1 (Hypothetical protein); ORJ55884.1 (GDP-mannose dehydrogenase); glmS (Glutamine--fructose-6-phosphate transaminase (isomerizing)); glmU (UDP-N-acetylglucosamine diphosphorylase/glucosamine-1-phosphate N-acet); ORJ52857.1 (GDP-mannose dehydrogenase); ORJ52858.1 (Nucleotide sugar epimerase); ORJ52859.1 (Mannose-1-phosphate guanylyltransferase/mannose-6-phosphate isomerase); fcl (GDP-fucose synthetase); ORJ52536.1 (Hypothetical protein); ORJ52535.1 (UDP-glucose 6-dehydrogenase)
O-Antigen nucleotide sugar biosynthesis, and Protein N-linked glycosylation: ORJ63388.1 (Hypothetical protein); ORJ63487.1 (Hypothetical protein); ORJ63488.1 (Nucleoside-diphosphate-sugar pyrophosphorylase); ORJ63489.1 (NAD-dependent dehydratase); prs (Phosphoribosylpyrophosphate synthetase); glmM (Phosphoglucosamine mutase); ORJ63117.1 (Phosphomannomutase); ORJ62495.1 (UDP-glucose 4-epimerase GalE); ORJ59030.1 (dTDP-4-dehydrorhamnose 3,5-epimerase); ORJ59031.1 (Glucose-1-phosphate thymidylyltransferase); ORJ59032.1 (dTDP-4-dehydrorhamnose reductase); ORJ59033.1 (dTDP-glucose 4,6-dehydratase); ORJ59037.1 (Hypothetical protein); ORJ59038.1 (Hypothetical protein); ORJ59039.1 (Hypothetical protein); ORJ58781.1 (Hypothetical protein); ORJ58566.1 (Phosphoglucomutase); gmd (GDP-mannose 4,6-dehydratase); ORJ55885.1 (Nucleoside-diphosphate sugar epimerase); B5V00_14850 (Hypothetical protein); ORJ55875.1 (Serine acetyltransferase); ORJ55877.1 (Sugar transferase); ORJ55878.1 (Hypothetical protein); ORJ55880.1 (Hypothetical protein); ORJ55881.1 (Hypothetical protein); ORJ55886.1 (Capsule biosynthesis protein CapG); ORJ55883.1 (Hypothetical protein); ORJ55884.1 (GDP-mannose dehydrogenase); glmS (Glutamine--fructose-6-phosphate transaminase (isomerizing)); glmU (UDP-N-acetylglucosamine diphosphorylase/glucosamine-1-phosphate N-acet); ORJ52857.1 (GDP-mannose dehydrogenase); ORJ52858.1 (Nucleotide sugar epimerase); ORJ52859.1 (Mannose-1-phosphate guanylyltransferase/mannose-6-phosphate isomerase); fcl (GDP-fucose synthetase); ORJ52536.1 (Hypothetical protein); ORJ52535.1 (UDP-glucose 6-dehydrogenase)
O-Antigen nucleotide sugar biosynthesis, and Protein N-linked glycosylation: ORJ63388.1 (Hypothetical protein); ORJ63487.1 (Hypothetical protein); ORJ63488.1 (Nucleoside-diphosphate-sugar pyrophosphorylase); ORJ63489.1 (NAD-dependent dehydratase); prs (Phosphoribosylpyrophosphate synthetase); glmM (Phosphoglucosamine mutase); ORJ63117.1 (Phosphomannomutase); ORJ62495.1 (UDP-glucose 4-epimerase GalE); ORJ59030.1 (dTDP-4-dehydrorhamnose 3,5-epimerase); ORJ59031.1 (Glucose-1-phosphate thymidylyltransferase); ORJ59032.1 (dTDP-4-dehydrorhamnose reductase); ORJ59033.1 (dTDP-glucose 4,6-dehydratase); ORJ59037.1 (Hypothetical protein); ORJ59038.1 (Hypothetical protein); ORJ59039.1 (Hypothetical protein); ORJ58566.1 (Phosphoglucomutase); gmd (GDP-mannose 4,6-dehydratase); ORJ55885.1 (Nucleoside-diphosphate sugar epimerase); B5V00_14850 (Hypothetical protein); ORJ55875.1 (Serine acetyltransferase); ORJ55877.1 (Sugar transferase); ORJ55878.1 (Hypothetical protein); ORJ55886.1 (Capsule biosynthesis protein CapG); glmS (Glutamine--fructose-6-phosphate transaminase (isomerizing)); glmU (UDP-N-acetylglucosamine diphosphorylase/glucosamine-1-phosphate N-acet); ORJ52859.1 (Mannose-1-phosphate guanylyltransferase/mannose-6-phosphate isomerase); fcl (GDP-fucose synthetase)
O-Antigen nucleotide sugar biosynthesis, and Protein N-linked glycosylation: ORJ63487.1 (Hypothetical protein); ORJ63488.1 (Nucleoside-diphosphate-sugar pyrophosphorylase); ORJ63489.1 (NAD-dependent dehydratase); prs (Phosphoribosylpyrophosphate synthetase); glmM (Phosphoglucosamine mutase); ORJ63117.1 (Phosphomannomutase); ORJ62495.1 (UDP-glucose 4-epimerase GalE); ORJ59030.1 (dTDP-4-dehydrorhamnose 3,5-epimerase); ORJ59031.1 (Glucose-1-phosphate thymidylyltransferase); ORJ59032.1 (dTDP-4-dehydrorhamnose reductase); ORJ59033.1 (dTDP-glucose 4,6-dehydratase); ORJ59037.1 (Hypothetical protein); ORJ59038.1 (Hypothetical protein); ORJ59039.1 (Hypothetical protein); ORJ58566.1 (Phosphoglucomutase); glmS (Glutamine--fructose-6-phosphate transaminase (isomerizing)); glmU (UDP-N-acetylglucosamine diphosphorylase/glucosamine-1-phosphate N-acet); ORJ52859.1 (Mannose-1-phosphate guanylyltransferase/mannose-6-phosphate isomerase)
Polyketide sugar unit biosynthesis, and Galactose metabolism: ORJ63487.1 (Hypothetical protein); ORJ63488.1 (Nucleoside-diphosphate-sugar pyrophosphorylase); ORJ63489.1 (NAD-dependent dehydratase); ORJ62495.1 (UDP-glucose 4-epimerase GalE); ORJ59030.1 (dTDP-4-dehydrorhamnose 3,5-epimerase); ORJ59031.1 (Glucose-1-phosphate thymidylyltransferase); ORJ59032.1 (dTDP-4-dehydrorhamnose reductase); ORJ59033.1 (dTDP-glucose 4,6-dehydratase); ORJ59037.1 (Hypothetical protein); ORJ59038.1 (Hypothetical protein); ORJ59039.1 (Hypothetical protein)
Polyketide sugar unit biosynthesis, and Peptidyl-asparagine modification: ORJ59030.1 (dTDP-4-dehydrorhamnose 3,5-epimerase); ORJ59031.1 (Glucose-1-phosphate thymidylyltransferase); ORJ59032.1 (dTDP-4-dehydrorhamnose reductase); ORJ59033.1 (dTDP-glucose 4,6-dehydratase); ORJ59037.1 (Hypothetical protein); ORJ59038.1 (Hypothetical protein)
Alpha-D-phosphohexomutase, alpha/beta/alpha domain I, and SIS domain: glmM (Phosphoglucosamine mutase); ORJ63117.1 (Phosphomannomutase); ORJ58566.1 (Phosphoglucomutase); glmS (Glutamine--fructose-6-phosphate transaminase (isomerizing)); ORJ52859.1 (Mannose-1-phosphate guanylyltransferase/mannose-6-phosphate isomerase)
Protein glycosylation, and Bacterial sugar transferase: ORJ55885.1 (Nucleoside-diphosphate sugar epimerase); B5V00_14850 (Hypothetical protein); ORJ55875.1 (Serine acetyltransferase); ORJ55877.1 (Sugar transferase); ORJ55878.1 (Hypothetical protein)
Glycine metabolic process, and Pyridine nucleotide-disulphide oxidoreductase, class I: ORJ63036.1 (Hypothetical protein); ORJ63040.1 (Dihydrolipoyl dehydrogenase); ORJ61557.1 (Dihydrolipoyl dehydrogenase); ORJ61558.1 (Hypothetical protein); ORJ61559.1 (Pyruvate dehydrogenase (acetyl-transferring), homodimeric type); ORJ61365.1 (Branched-chain alpha-keto acid dehydrogenase subunit E2); ORJ61285.1 (Alpha-ketoacid dehydrogenase subunit beta); pdhA (Pyruvate dehydrogenase (acetyl-transferring) E1 component subunit alph); ORJ58310.1 (Hypothetical protein); ORJ58311.1 (Hypothetical protein); ORJ57164.1 (Dihydrolipoyl dehydrogenase); gcvT (Glycine cleavage system protein T); gcvH (Glycine cleavage system protein H); gcvPA (Glycine dehydrogenase (aminomethyl-transferring)); gcvPB (Glycine dehydrogenase (aminomethyl-transferring)); glyA-2 (Serine hydroxymethyltransferase); gcvPB-2 (Glycine dehydrogenase (aminomethyl-transferring)); gcvPA-2 (Glycine dehydrogenase (aminomethyl-transferring)); gcvH-2 (Glycine cleavage system protein H); gcvT-2 (Glycine cleavage system protein T)
Pyridine nucleotide-disulphide oxidoreductase, class I, and e3 binding domain: ORJ63036.1 (Hypothetical protein); ORJ63040.1 (Dihydrolipoyl dehydrogenase); ORJ61557.1 (Dihydrolipoyl dehydrogenase); ORJ61558.1 (Hypothetical protein); ORJ61559.1 (Pyruvate dehydrogenase (acetyl-transferring), homodimeric type); ORJ61365.1 (Branched-chain alpha-keto acid dehydrogenase subunit E2); ORJ61285.1 (Alpha-ketoacid dehydrogenase subunit beta); pdhA (Pyruvate dehydrogenase (acetyl-transferring) E1 component subunit alph); ORJ58310.1 (Hypothetical protein); ORJ58311.1 (Hypothetical protein); ORJ57164.1 (Dihydrolipoyl dehydrogenase)
UDP-glucose/GDP-mannose dehydrogenase, and Glycosyl transferase family 4: ORJ58781.1 (Hypothetical protein); ORJ55884.1 (GDP-mannose dehydrogenase); ORJ52857.1 (GDP-mannose dehydrogenase); ORJ52858.1 (Nucleotide sugar epimerase); ORJ52536.1 (Hypothetical protein); ORJ52535.1 (UDP-glucose 6-dehydrogenase)
e3 binding domain, and Dihydrolipoamide dehydrogenase: ORJ63036.1 (Hypothetical protein); ORJ63040.1 (Dihydrolipoyl dehydrogenase); ORJ61365.1 (Branched-chain alpha-keto acid dehydrogenase subunit E2); ORJ61285.1 (Alpha-ketoacid dehydrogenase subunit beta); pdhA (Pyruvate dehydrogenase (acetyl-transferring) E1 component subunit alph); ORJ57164.1 (Dihydrolipoyl dehydrogenase)
Extracellular polysaccharide metabolic process, and O-Antigen ligase: ORJ55865.1 (Hypothetical protein); ORJ55866.1 (Hypothetical protein); ORJ55867.1 (Hypothetical protein); ORJ55869.1 (Periplasmic polysaccharide biosynthesis/export protein); ORJ55870.1 (Hypothetical protein)
Mixed, incl. Polysaccharide biosynthetic process, and Domain of unknown function DUF3473: ORJ58769.1 (Polysaccharide deacetylase); ORJ58770.1 (Formyl transferase); ORJ58788.1 (Hypothetical protein); ORJ58772.1 (Hypothetical protein); ORJ58773.1 (Sulfotransferase family protein); ORJ58774.1 (Hypothetical protein); ORJ58775.1 (Hypothetical protein); ORJ58776.1 (Hypothetical protein); ORJ58777.1 (Hypothetical protein); ORJ58778.1 (Hypothetical protein); ORJ58779.1 (Hypothetical protein); ORJ58780.1 (Hypothetical protein)
Mixed, incl. Domain of unknown function DUF3473, and Phosphoribosylglycinamide formyltransferase, active site: ORJ58769.1 (Polysaccharide deacetylase); ORJ58770.1 (Formyl transferase); ORJ58788.1 (Hypothetical protein); ORJ58772.1 (Hypothetical protein); ORJ58773.1 (Sulfotransferase family protein); ORJ58774.1 (Hypothetical protein)
Mixed, incl. Chain length determinant protein, and Polysaccharide biosynthesis protein: ORJ58775.1 (Hypothetical protein); ORJ58776.1 (Hypothetical protein); ORJ58777.1 (Hypothetical protein); ORJ58778.1 (Hypothetical protein); ORJ58779.1 (Hypothetical protein); ORJ58780.1 (Hypothetical protein)
Mixed, incl. NodB homology domain, and Polysaccharide biosynthetic process: ORJ63378.1 (Hypothetical protein); ORJ63379.1 (Hypothetical protein); ORJ63380.1 (Hypothetical protein); ORJ63381.1 (Hypothetical protein); ORJ63382.1 (Hypothetical protein); ORJ63383.1 (Hypothetical protein); ORJ63384.1 (Hypothetical protein); ORJ63385.1 (Polysaccharide deacetylase); ORJ63387.1 (Hypothetical protein); ORJ63389.1 (Exosortase); ORJ63390.1 (EpsI family protein); ORJ63391.1 (Hypothetical protein); ORJ63392.1 (Hypothetical protein); ORJ63393.1 (Hypothetical protein); ORJ63394.1 (ABC transporter ATP-binding protein); ORJ63395.1 (Hypothetical protein); ORJ63396.1 (Hypothetical protein); ORJ63397.1 (Hypothetical protein); ORJ63398.1 (Hypothetical protein); ORJ63399.1 (Hypothetical protein); ORJ63400.1 (Hypothetical protein); ORJ63401.1 (Hypothetical protein); ORJ63402.1 (Hypothetical protein); ORJ63403.1 (Hypothetical protein)
Mixed, incl. Vacuole, and Acetyltransferase (GNAT) domain: ORJ63378.1 (Hypothetical protein); ORJ63379.1 (Hypothetical protein); ORJ63380.1 (Hypothetical protein); ORJ63381.1 (Hypothetical protein); ORJ63382.1 (Hypothetical protein); ORJ63383.1 (Hypothetical protein); ORJ63384.1 (Hypothetical protein); ORJ63385.1 (Polysaccharide deacetylase); ORJ63387.1 (Hypothetical protein); ORJ63389.1 (Exosortase); ORJ63390.1 (EpsI family protein); ORJ63391.1 (Hypothetical protein); ORJ63392.1 (Hypothetical protein); ORJ63393.1 (Hypothetical protein)
Vacuole, and Acetyltransferase (GNAT) domain: ORJ63385.1 (Polysaccharide deacetylase); ORJ63387.1 (Hypothetical protein); ORJ63389.1 (Exosortase); ORJ63390.1 (EpsI family protein); ORJ63391.1 (Hypothetical protein)
Mixed, incl. Bacterial sugar transferase, and Exopolysaccharide synthesis protein: ORJ63379.1 (Hypothetical protein); ORJ63380.1 (Hypothetical protein); ORJ63381.1 (Hypothetical protein); ORJ63382.1 (Hypothetical protein); ORJ63384.1 (Hypothetical protein)
Mixed, incl. Glycosyl transferases group 1, and NodB homology domain: ORJ63394.1 (ABC transporter ATP-binding protein); ORJ63395.1 (Hypothetical protein); ORJ63396.1 (Hypothetical protein); ORJ63397.1 (Hypothetical protein); ORJ63398.1 (Hypothetical protein); ORJ63399.1 (Hypothetical protein); ORJ63400.1 (Hypothetical protein); ORJ63401.1 (Hypothetical protein); ORJ63402.1 (Hypothetical protein); ORJ63403.1 (Hypothetical protein)
Glycosyl transferases group 1, and NodB homology domain: ORJ63396.1 (Hypothetical protein); ORJ63397.1 (Hypothetical protein); ORJ63398.1 (Hypothetical protein); ORJ63399.1 (Hypothetical protein); ORJ63400.1 (Hypothetical protein)
Mixed, incl. Methyltransferase, class B, and Cmo-like SPASM domain containing protein: ORJ63480.1 (Hypothetical protein); ORJ63481.1 (Hypothetical protein); ORJ63482.1 (Hypothetical protein); ORJ63483.1 (Hypothetical protein); ORJ63484.1 (Hypothetical protein); ORJ63486.1 (Hypothetical protein); ORJ63648.1 (Acylneuraminate cytidylyltransferase); ORJ63490.1 (Hypothetical protein); ORJ63126.1 (B12-binding domain-containing radical SAM protein); ORJ57145.1 (3-keto-5-aminohexanoate cleavage protein); ORJ57146.1 (Hypothetical protein); ORJ57147.1 (Hypothetical protein); ORJ57148.1 (Hypothetical protein); ORJ57149.1 (Hypothetical protein); ORJ57150.1 (Hypothetical protein)
Mixed, incl. SAF domain, and Acylneuraminate cytidylyltransferase: ORJ63480.1 (Hypothetical protein); ORJ63484.1 (Hypothetical protein); ORJ63486.1 (Hypothetical protein); ORJ63648.1 (Acylneuraminate cytidylyltransferase); ORJ63490.1 (Hypothetical protein)
Mixed, incl. Bacterial microcompartment, and Biosynthesis of vancomycin group antibiotics: ORJ57146.1 (Hypothetical protein); ORJ57147.1 (Hypothetical protein); ORJ57148.1 (Hypothetical protein); ORJ57149.1 (Hypothetical protein); ORJ57150.1 (Hypothetical protein)
Starch and sucrose metabolism, and Glycosyl transferases group 1: ORJ63311.1 (Phosphoglucomutase); ORJ62487.1 (Mechanosensitive ion channel protein MscS); ORJ62488.1 (Polyphosphate glucokinase); ORJ62489.1 (Hypothetical protein); ORJ62042.1 (Trehalose-phosphatase); ORJ62043.1 (Trehalose-6-phosphate synthase); ORJ62095.1 (Hypothetical protein); ORJ60642.1 (Hypothetical protein); ORJ60643.1 (Family 65 glycosyl hydrolase); ORJ59830.1 (4-alpha-glucanotransferase); ORJ59535.1 (Hypothetical protein); glgA (Starch synthase); ORJ57397.1 (Glycosyl transferase); ORJ57398.1 (Amylo-alpha-1,6-glucosidase); ORJ55830.1 (Hypothetical protein); ORJ54970.1 (Hypothetical protein); ORJ54971.1 (Hypothetical protein); ORJ53257.1 (Amylo-alpha-1,6-glucosidase); ORJ53258.1 (Glycosyl transferase)
Starch and sucrose metabolism, and Glycosyl transferases group 1: ORJ63311.1 (Phosphoglucomutase); ORJ62487.1 (Mechanosensitive ion channel protein MscS); ORJ62488.1 (Polyphosphate glucokinase); ORJ62489.1 (Hypothetical protein); ORJ62042.1 (Trehalose-phosphatase); ORJ62043.1 (Trehalose-6-phosphate synthase); ORJ60642.1 (Hypothetical protein); ORJ60643.1 (Family 65 glycosyl hydrolase); ORJ59830.1 (4-alpha-glucanotransferase); glgA (Starch synthase); ORJ57397.1 (Glycosyl transferase); ORJ57398.1 (Amylo-alpha-1,6-glucosidase); ORJ53257.1 (Amylo-alpha-1,6-glucosidase); ORJ53258.1 (Glycosyl transferase)
Mixed, incl. Trehalase activity, and Glycosyl transferases group 1: ORJ63311.1 (Phosphoglucomutase); ORJ59830.1 (4-alpha-glucanotransferase); glgA (Starch synthase); ORJ57397.1 (Glycosyl transferase); ORJ57398.1 (Amylo-alpha-1,6-glucosidase); ORJ53257.1 (Amylo-alpha-1,6-glucosidase); ORJ53258.1 (Glycosyl transferase)
Mixed, incl. Glycosyl transferase family 2, and Tricarboxylic acid metabolic process: ORJ62095.1 (Hypothetical protein); ORJ59535.1 (Hypothetical protein); ORJ55830.1 (Hypothetical protein); ORJ54970.1 (Hypothetical protein); ORJ54971.1 (Hypothetical protein)
Mixed, incl. Lipopolysaccharide biosynthesis, and Siderophore transmembrane transporter activity: ORJ63349.1 (Hypothetical protein); ORJ63430.1 (Flagellar motor protein MotA); ORJ63646.1 (Biopolymer transporter ExbD); ORJ62845.1 (Hypothetical protein); lptD (Hypothetical protein); ORJ62162.1 (Hypothetical protein); lpxC (UDP-3-O-[3-hydroxymyristoyl] N-acetylglucosamine deacetylase); ORJ60440.1 (Hypothetical protein); ORJ60539.1 (Ligand-gated channel); ORJ60441.1 (Hypothetical protein); ORJ60442.1 (Hypothetical protein); ORJ60285.1 (Hypothetical protein); cpoB (Tol-pal system protein YbgF); ORJ59817.1 (Hypothetical protein); ORJ59833.1 (Hypothetical protein); ORJ59834.1 (Hypothetical protein); ORJ59836.1 (Hypothetical protein); ORJ59532.1 (LPS export ABC transporter permease LptF); ORJ59533.1 (LPS export ABC transporter permease LptG); ORJ59547.1 (LPS export ABC transporter ATP-binding protein); ORJ59548.1 (Lipopolysaccharide transport periplasmic protein LptA); ORJ59549.1 (LPS export ABC transporter periplasmic protein LptC); ORJ59550.1 (Phenylphosphate carboxylase subunit delta); ORJ59551.1 (D-arabinose 5-phosphate isomerase); kdsA (3-deoxy-8-phosphooctulonate synthase); kdsB (3-deoxy-D-manno-octulosonate cytidylyltransferase); ORJ59555.1 (Hypothetical protein); ORJ59607.1 (Hypothetical protein); ORJ59034.1 (D-glycero-beta-D-manno-heptose-1,7-bisphosphate 7-phosphatase); hldE (Bifunctional heptose 7-phosphate kinase/heptose 1-phosphate adenyltran); gmhA (Phosphoheptose isomerase); ORJ59045.1 (Glycosyl transferase); ORJ59046.1 (Hypothetical protein); lpxK (Tetraacyldisaccharide 4'-kinase); ORJ59048.1 (Hypothetical protein); ORJ59049.1 (Hypothetical protein); ORJ59050.1 (ABC transporter permease); lpxB (lipid-A-disaccharide synthase); lpxA (acyl-[acyl-carrier-protein]--UDP-N- acetylglucosamine O-acyltransferas); fabZ (3-hydroxyacyl-[acyl-carrier-protein] dehydratase FabZ); lpxD (UDP-3-O-(3-hydroxymyristoyl)glucosamine N-acyltransferase); ORJ59055.1 (Hypothetical protein); ORJ59072.1 (Hypothetical protein); ORJ59118.1 (ADP-heptose--LPS heptosyltransferase); ORJ58556.1 (Hypothetical protein); ORJ57648.1 (Hypothetical protein); ORJ57565.1 (Hypothetical protein); ORJ57118.1 (Hypothetical protein); ORJ55905.1 (Hypothetical protein); ORJ55910.1 (Hypothetical protein); ORJ55833.1 (Protein TolQ); ORJ55834.1 (Protein TolR); ORJ55835.1 (Hypothetical protein); tolB (Tol-Pal system beta propeller repeat protein TolB); pal (Peptidoglycan-associated lipoprotein); cpoB-2 (Tol-pal system protein YbgF); ORJ54914.1 (Hypothetical protein); ORJ54256.1 (Hypothetical protein)
Lipopolysaccharide biosynthesis, and Lipopolysaccharide transport: ORJ63349.1 (Hypothetical protein); lptD (Hypothetical protein); ORJ62162.1 (Hypothetical protein); lpxC (UDP-3-O-[3-hydroxymyristoyl] N-acetylglucosamine deacetylase); ORJ60285.1 (Hypothetical protein); ORJ59532.1 (LPS export ABC transporter permease LptF); ORJ59533.1 (LPS export ABC transporter permease LptG); ORJ59547.1 (LPS export ABC transporter ATP-binding protein); ORJ59548.1 (Lipopolysaccharide transport periplasmic protein LptA); ORJ59549.1 (LPS export ABC transporter periplasmic protein LptC); ORJ59550.1 (Phenylphosphate carboxylase subunit delta); ORJ59551.1 (D-arabinose 5-phosphate isomerase); kdsA (3-deoxy-8-phosphooctulonate synthase); kdsB (3-deoxy-D-manno-octulosonate cytidylyltransferase); ORJ59034.1 (D-glycero-beta-D-manno-heptose-1,7-bisphosphate 7-phosphatase); hldE (Bifunctional heptose 7-phosphate kinase/heptose 1-phosphate adenyltran); gmhA (Phosphoheptose isomerase); ORJ59045.1 (Glycosyl transferase); ORJ59046.1 (Hypothetical protein); lpxK (Tetraacyldisaccharide 4'-kinase); ORJ59048.1 (Hypothetical protein); ORJ59049.1 (Hypothetical protein); ORJ59050.1 (ABC transporter permease); lpxB (lipid-A-disaccharide synthase); lpxA (acyl-[acyl-carrier-protein]--UDP-N- acetylglucosamine O-acyltransferas); fabZ (3-hydroxyacyl-[acyl-carrier-protein] dehydratase FabZ); lpxD (UDP-3-O-(3-hydroxymyristoyl)glucosamine N-acyltransferase); ORJ59118.1 (ADP-heptose--LPS heptosyltransferase)
Lipopolysaccharide biosynthesis, and Lipopolysaccharide transport: ORJ63349.1 (Hypothetical protein); lptD (Hypothetical protein); lpxC (UDP-3-O-[3-hydroxymyristoyl] N-acetylglucosamine deacetylase); ORJ60285.1 (Hypothetical protein); ORJ59532.1 (LPS export ABC transporter permease LptF); ORJ59533.1 (LPS export ABC transporter permease LptG); ORJ59547.1 (LPS export ABC transporter ATP-binding protein); ORJ59548.1 (Lipopolysaccharide transport periplasmic protein LptA); ORJ59549.1 (LPS export ABC transporter periplasmic protein LptC); ORJ59550.1 (Phenylphosphate carboxylase subunit delta); ORJ59551.1 (D-arabinose 5-phosphate isomerase); kdsA (3-deoxy-8-phosphooctulonate synthase); kdsB (3-deoxy-D-manno-octulosonate cytidylyltransferase); ORJ59045.1 (Glycosyl transferase); ORJ59046.1 (Hypothetical protein); lpxK (Tetraacyldisaccharide 4'-kinase); ORJ59048.1 (Hypothetical protein); ORJ59049.1 (Hypothetical protein); ORJ59050.1 (ABC transporter permease); lpxB (lipid-A-disaccharide synthase); lpxA (acyl-[acyl-carrier-protein]--UDP-N- acetylglucosamine O-acyltransferas); fabZ (3-hydroxyacyl-[acyl-carrier-protein] dehydratase FabZ); lpxD (UDP-3-O-(3-hydroxymyristoyl)glucosamine N-acyltransferase)
Lipid A biosynthesis, and Lipopolysaccharide biosynthesis: lpxC (UDP-3-O-[3-hydroxymyristoyl] N-acetylglucosamine deacetylase); ORJ60285.1 (Hypothetical protein); ORJ59550.1 (Phenylphosphate carboxylase subunit delta); ORJ59551.1 (D-arabinose 5-phosphate isomerase); kdsA (3-deoxy-8-phosphooctulonate synthase); kdsB (3-deoxy-D-manno-octulosonate cytidylyltransferase); lpxK (Tetraacyldisaccharide 4'-kinase); ORJ59048.1 (Hypothetical protein); ORJ59049.1 (Hypothetical protein); lpxB (lipid-A-disaccharide synthase); lpxA (acyl-[acyl-carrier-protein]--UDP-N- acetylglucosamine O-acyltransferas); fabZ (3-hydroxyacyl-[acyl-carrier-protein] dehydratase FabZ); lpxD (UDP-3-O-(3-hydroxymyristoyl)glucosamine N-acyltransferase)
Lipid A biosynthesis, and Lipopolysaccharide core region metabolic process: ORJ60285.1 (Hypothetical protein); lpxK (Tetraacyldisaccharide 4'-kinase); ORJ59048.1 (Hypothetical protein); ORJ59049.1 (Hypothetical protein); lpxB (lipid-A-disaccharide synthase)
Glycine metabolic process: gcvT (Glycine cleavage system protein T); gcvH (Glycine cleavage system protein H); gcvPA (Glycine dehydrogenase (aminomethyl-transferring)); glyA-2 (Serine hydroxymethyltransferase); gcvPB-2 (Glycine dehydrogenase (aminomethyl-transferring))
Permease LptG/LptF-related, and Lipopolysaccharide transport: ORJ59532.1 (LPS export ABC transporter permease LptF); ORJ59533.1 (LPS export ABC transporter permease LptG); ORJ59547.1 (LPS export ABC transporter ATP-binding protein); ORJ59548.1 (Lipopolysaccharide transport periplasmic protein LptA); ORJ59549.1 (LPS export ABC transporter periplasmic protein LptC)
SIS domain, and HAD-hyrolase-like: ORJ62162.1 (Hypothetical protein); ORJ59034.1 (D-glycero-beta-D-manno-heptose-1,7-bisphosphate 7-phosphatase); hldE (Bifunctional heptose 7-phosphate kinase/heptose 1-phosphate adenyltran); gmhA (Phosphoheptose isomerase); ORJ59118.1 (ADP-heptose--LPS heptosyltransferase)
Mixed, incl. Siderophore transmembrane transporter activity, and Porin activity: ORJ63430.1 (Flagellar motor protein MotA); ORJ63646.1 (Biopolymer transporter ExbD); ORJ60440.1 (Hypothetical protein); ORJ60539.1 (Ligand-gated channel); ORJ60441.1 (Hypothetical protein); ORJ60442.1 (Hypothetical protein); cpoB (Tol-pal system protein YbgF); ORJ59817.1 (Hypothetical protein); ORJ59833.1 (Hypothetical protein); ORJ59834.1 (Hypothetical protein); ORJ59836.1 (Hypothetical protein); ORJ59555.1 (Hypothetical protein); ORJ59607.1 (Hypothetical protein); ORJ59055.1 (Hypothetical protein); ORJ59072.1 (Hypothetical protein); ORJ58556.1 (Hypothetical protein); ORJ57648.1 (Hypothetical protein); ORJ57565.1 (Hypothetical protein); ORJ57118.1 (Hypothetical protein); ORJ55910.1 (Hypothetical protein); ORJ55833.1 (Protein TolQ); ORJ55834.1 (Protein TolR); ORJ55835.1 (Hypothetical protein); tolB (Tol-Pal system beta propeller repeat protein TolB); pal (Peptidoglycan-associated lipoprotein); cpoB-2 (Tol-pal system protein YbgF); ORJ54914.1 (Hypothetical protein)
